Organism: Malus domestica
Source: MapMan bin assignment (PLAZA 5.0)

Subgroup 1 (4):
MD01G1111200, MD03G1112700, MD07G1177400, MD11G1131700

Subgroup 2 (2):
MD03G1235300, MD11G1255800

MapMan bin: Protein homeostasis > ubiquitin-proteasome system > ubiquitin-fold protein conjugation > SUMO conjugation (sumoylation) > SUMO E3 ligase activities
Identifier: 19.2.2.2.4
Parent bin: Protein homeostasis > ubiquitin-proteasome system > ubiquitin-fold protein conjugation > SUMO conjugation (sumoylation)
Child terms with annotated genes: Protein homeostasis > ubiquitin-proteasome system > ubiquitin-fold protein conjugation > SUMO conjugation (sumoylation) > SUMO E3 ligase activities > E3 ligase (SIZ1) (4); Protein homeostasis > ubiquitin-proteasome system > ubiquitin-fold protein conjugation > SUMO conjugation (sumoylation) > SUMO E3 ligase activities > E3 ligase (HPY2/NSE2) (2)
